Exchange/demand reaction in Yersinia frederiksenii ATCC 33641
Subsystem of AGORA2 Yersinia frederiksenii ATCC 33641, a genome-scale metabolic model of Yersinia frederiksenii ATCC 33641, version 2.01. It holds 193 reactions and 100 genes.

1. Demand for ATP, Cytosolic (DM_atp_c_)
   ATP + H2O -> ADP + H+ + phosphate  (cytosol)
   MetaNetX MNXR892

2. DNA replication (dreplication)
   -> DNA replication  (cytosol)
   Genes: unknown gene and g.1009.peg.1894 and g.1009.peg.2401 and (g.1009.peg.2618 or g.1009.peg.2015) and unknown genes and g.1009.peg.1584 and g.1009.peg.2238 and unknown gene and g.1009.peg.2985 and g.1009.peg.2869 and g.1009.peg.3325 and g.1009.peg.1484 and g.1009.peg.648 and unknown gene and g.1009.peg.1970 and g.1009.peg.1155 and unknown genes and g.1009.peg.1398 and g.1009.peg.1365 and g.1009.peg.3448 and g.1009.peg.1770

3. Protein biosynthesis (pbiosynthesis)
   -> Protein biosynthesis  (cytosol)
   Genes: g.1009.peg.4202 and unknown gene and g.1009.peg.4304 and g.1009.peg.3215 and g.1009.peg.978 and g.1009.peg.1680 and g.1009.peg.2389 and g.1009.peg.907 and g.1009.peg.106 and g.1009.peg.4076 and g.1009.peg.808 and g.1009.peg.1881 and g.1009.peg.1253 and g.1009.peg.3868 and g.1009.peg.2682 and g.1009.peg.3085 and g.1009.peg.1239 and g.1009.peg.3467 and g.1009.peg.564 and g.1009.peg.1331 and g.1009.peg.758 and g.1009.peg.992 and unknown genes and g.1009.peg.1954 and g.1009.peg.1004 and g.1009.peg.3624 and g.1009.peg.382 and g.1009.peg.493 and g.1009.peg.282 and g.1009.peg.657 and g.1009.peg.560 and g.1009.peg.703 and g.1009.peg.4036 and g.1009.peg.146 and g.1009.peg.912 and g.1009.peg.31 and g.1009.peg.4024 and g.1009.peg.3462 and g.1009.peg.142 and g.1009.peg.395 and g.1009.peg.654 and g.1009.peg.1809 and g.1009.peg.1210 and g.1009.peg.989 and g.1009.peg.2770 and g.1009.peg.1907 and g.1009.peg.749 and g.1009.peg.775 and g.1009.peg.373 and g.1009.peg.4283 and g.1009.peg.331 and g.1009.peg.1852 and g.1009.peg.1750 and g.1009.peg.390 and g.1009.peg.3330 and g.1009.peg.2911 and g.1009.peg.663 and g.1009.peg.526 and g.1009.peg.2449 and unknown gene and g.1009.peg.3 and g.1009.peg.555 and (g.1009.peg.2235 or g.1009.peg.1789) and g.1009.peg.1107 and g.1009.peg.1003 and g.1009.peg.676 and g.1009.peg.246 and g.1009.peg.187 and g.1009.peg.1701 and unknown gene and g.1009.peg.4265 and g.1009.peg.360 and g.1009.peg.26 and g.1009.peg.2017 and g.1009.peg.412 and g.1009.peg.3499

4. RNA transcription (rtranscription)
   -> RNA transcription  (cytosol)
   Genes: unknown gene and g.1009.peg.3762 and g.1009.peg.1284 and g.1009.peg.3956 and unknown gene and g.1009.peg.1829 and g.1009.peg.3165 and g.1009.peg.114 and g.1009.peg.1510 and unknown gene and g.1009.peg.18 and g.1009.peg.1703 and g.1009.peg.3508

Boundary reactions, cytosol, leaves the system: 4-Hydroxy-benzyl alcohol; 5-deoxyribose; 5-Methylthio-D-ribose; S-Adenosyl-4-methylthio-2-oxobutanoate; Hydroquinone; Sodium; Biotin; 5-Deoxyadenosine; L-homocysteine; KDO(2)-lipid IV(A) with laurate; [ThiS protein].

Boundary reactions, cytosol, both ways: 4,5-dihydroxy-2,3-pentanedione; Produced biomass; Sulfur; Thiocarboxy-[ThiS protein].

Boundary reactions, extracellular space, both ways: meso-2,6-Diaminoheptanedioate; 2-Demethylmenaquinone 8; L-dopa; 3-methyl-2-oxopentanoate; 4-Aminobutanoate; 4-Aminobenzoate; 5-Fluorouracil; 5-hydroxy-L-tryptophan; L-kynurenine; Acetate; Acetoacetate; Acetaldehyde; N-acetyl-D-glucosamine; Adenosylcobalamin; D-alanine; L-alanine; L-alanyl-L-aspartate; L-alanyl-L-glutamine; L-alanyl-L-glutamate; L-alanylglycine; L-alanyl-L-histidine; L-alanyl-L-leucine; L-alanyl-L-threonine; Allantoin; L-arabinose; Arbutin; L-arginine; arsenite; arsenate; L-aspartate; Biotin; Butyrate; calcium(2+); Cob(I)alamin; Cob(II)alamin; Cadmium; cellobiose; L-cysteinylglycine; Citrate; Chloride; Carbon dioxide; Co2+; cytosine; Cu2+; Cyanate; Gemcitabine; 2,2-Difluorodeoxyuridine; Dimethyl sulfide; Dimethyl sulfoxide; Dopamine; 2-deoxy-D-ribose; Ethanolamine; Ethanol; 5-Fluorocytosine; Fe2+; Fe3+; Ferrichrome; Formate; D-Fructose; Fumarate; D-Galactose; D-Galactarate; galactitol; D-Galacturonate; D-Glucosamine; D-glucose; D-gluconate; D-glucarate(2-); D-glucuronate; L-glutamine; L-glutamate; Glycine; Glycyl-L-asparagine; Glycyl-L-aspartate; glycine betaine; Glycerol; Glycerol 3-phosphate; Gly-Cys; Glycyl-L-glutamine; Glycyl-L-glutamate; Glycylleucine; Glycyl-L-methionine; Glycylphenylalanine; Glycylproline; Glycyl-L-tyrosine; Guanine; proton; Water; Hexadecanoate (n-C16:0); Hg2+; L-histidine; Hypoxanthine; L-isoleucine; Indole; myo-inositol; potassium; D-lactate; L-lactate; Lactulose; L-leucine; L-lysine; L-malate; Maltose; Maltohexaose; maltotriose; D-Mannose; Melibiose; methanol; D-Methionine; L-methionine; L-methionyl-L-alanine; L-Methionine Sulfoxide; magnesium; Mn2+; D-Mannitol; Menaquinone 8; Sodium; Ammonium; nickel; NMN; Nitrite; Nitrate; O2; octadecanoate (n-C18:0); Ornithine; oxalate(2-); Lead; p-Cresol; L-phenylalanine; hydrogenphosphate; Pimelate; (R)-Pantothenate; Propionate; Diphosphate; Phenylpropanoate; L-proline; Putrescine; Pyridoxamine; Pyridoxal; Pyridoxine; R406; R788 (Fostamatinib); D-ribose; L-Rhamnose; Salicin; D-glucitol; selenate; selenite; D-serine; L-serine.

Boundary reactions, extracellular space, both ways: Siroheme; sulfate; Spermidine; Serotonin; Succinate; Sucrose; Taurine; Tetrathionate; Thiamin; trimethylamine; Trimethylamine N-oxide; Trehalose; L-tryptophan; Tryptamine; thiosulfate(2-); tetradecanoate (n-C14:0); L-tyrosine; uracil; Urea; L-valine; Xanthine; xanthosine; aldehydo-D-xylose; Zinc.

Genes: g.1009.peg.1894, g.1009.peg.2401, g.1009.peg.2618, g.1009.peg.2015, g.1009.peg.1584, g.1009.peg.2238, g.1009.peg.2985, g.1009.peg.2869, g.1009.peg.3325, g.1009.peg.1484, g.1009.peg.648, g.1009.peg.1970, g.1009.peg.1155, g.1009.peg.1398, g.1009.peg.1365, g.1009.peg.3448, g.1009.peg.1770, g.1009.peg.4202, g.1009.peg.4304, g.1009.peg.3215, g.1009.peg.978, g.1009.peg.1680, g.1009.peg.2389, g.1009.peg.907, g.1009.peg.106, g.1009.peg.4076, g.1009.peg.808, g.1009.peg.1881, g.1009.peg.1253, g.1009.peg.3868, g.1009.peg.2682, g.1009.peg.3085, g.1009.peg.1239, g.1009.peg.3467, g.1009.peg.564, g.1009.peg.1331, g.1009.peg.758, g.1009.peg.992, g.1009.peg.1954, g.1009.peg.1004, g.1009.peg.3624, g.1009.peg.382, g.1009.peg.493, g.1009.peg.282, g.1009.peg.657, g.1009.peg.560, g.1009.peg.703, g.1009.peg.4036, g.1009.peg.146, g.1009.peg.912, g.1009.peg.31, g.1009.peg.4024, g.1009.peg.3462, g.1009.peg.142, g.1009.peg.395, g.1009.peg.654, g.1009.peg.1809, g.1009.peg.1210, g.1009.peg.989, g.1009.peg.2770, g.1009.peg.1907, g.1009.peg.749, g.1009.peg.775, g.1009.peg.373, g.1009.peg.4283, g.1009.peg.331, g.1009.peg.1852, g.1009.peg.1750, g.1009.peg.390, g.1009.peg.3330, g.1009.peg.2911, g.1009.peg.663, g.1009.peg.526, g.1009.peg.2449, g.1009.peg.3, g.1009.peg.555, g.1009.peg.2235, g.1009.peg.1789, g.1009.peg.1107, g.1009.peg.1003, g.1009.peg.676, g.1009.peg.246, g.1009.peg.187, g.1009.peg.1701, g.1009.peg.4265, g.1009.peg.360, g.1009.peg.26, g.1009.peg.2017, g.1009.peg.412, g.1009.peg.3499, g.1009.peg.3762, g.1009.peg.1284, g.1009.peg.3956, g.1009.peg.1829, g.1009.peg.3165, g.1009.peg.114, g.1009.peg.1510, g.1009.peg.18, g.1009.peg.1703, g.1009.peg.3508